# Eif3e
Organism: Rattus norvegicus (translated from human by orthology)
Identifier: A0A8I6A5S4

Regulation collected from pathway and interaction resources:
1. A6J4J4 acts on Eif3e [SPIKE; PMID 17525332]
2. Myc (Myc proto-oncogene protein) activates Eif3e [SPIKE; PMID 17093053]
3. Signalling regulators without a cited paper, each activates Eif3e: Eif5, Mlst8, Mtor, Rptor [Wang]
4. A0A0G2JSI8 regulates transcription of Eif3e [HTRIdb; PMID 20610535]
5. Binding partners, no direction known: A0A8I5ZLV3 [HPRD, SPIKE; PMID 14667819, 16713569]; A6JWJ3 [HPRD, SPIKE; PMID 12220626, 16189514]; Cops6 [HPRD, Lit-BM-17; PMID 12220626]; Dcdc2b [HINT, Wang; PMID 33961781, 35271311]; Ddx24 [HPRD, SPIKE; PMID 16169070]; Eif3a [HINT, IntAct, SPIKE, Wang; PMID 17353931, 23623729, 33961781, 35271311, 17145710]; Eif3b [HINT, IntAct, Wang; PMID 18599441, 18628297, 33961781, 35271311]; Eif3c [HINT, HPRD, IntAct, Wang; PMID 10504338, 23623729, 25171412, 32680882, 32883864, 33289941, 33961781, 35489072, 37802027, 38287194, 38641729]; Eif3d [DIP, HINT, InnateDB, IntAct, Wang; PMID 18599441, 23623729, 20890303, 32680882, 32883864, 33289941, 33961781, 35489072, 37802027, 38287194, 38641729, 18628297]; Eif3f [HINT, Wang; PMID 23623729, 32680882, 32883864, 33289941, 33961781, 35489072, 37802027, 38641729]; Eif3g [HINT, Wang; PMID 33961781, 35271311]; Eif3h [HINT, Wang; PMID 19615732, 23623729, 33961781]; Eif3k [HINT, IntAct, Wang; PMID 18599441, 23623729, 33961781, 35271311, 35489072, 37802027]; Eif3l [DIP, HINT, HPRD, IntAct, SPIKE, Wang; PMID 18599441, 23623729, 25171412, 29401259, 32680882, 32883864, 33289941, 33961781, 35489072, 37802027, 38287194, 38641729, 11590142, 16189514]; Eif3m [HINT, Wang; PMID 23623729, 33961781, 35271311]; Epas1 [HPRD, InnateDB, IntAct, Lit-BM-17; PMID 17324924]; Gpaa1 [HPRD, SPIKE; PMID 16169070]; Gpbp1l1 [HINT, HPRD, IntAct, SPIKE; PMID 33961781, 16189514, 17145710]; Gpbp1l2 [HINT, HPRD, IntAct, SPIKE; PMID 33961781, 16189514, 17145710]; Hap1 [HPRD, SPIKE; PMID 16169070, 16713569]; Ifit1 [HINT, HPRD, InnateDB, SPIKE; PMID 10644362, 11118224, 15561726, 16189514]; Ifit1bl [HINT, HPRD, InnateDB, SPIKE; PMID 10644362, 11118224, 15561726, 16189514]; LOC100361636 [HINT, HPRD, IntAct, SPIKE; PMID 33961781, 16189514, 17145710]; Ndrg1 [HPRD, SPIKE; PMID 17220478, 17145710]; Npm1 [HINT, IntAct, Lit-BM-17; PMID 26496610, 21988832, 23402259]; Nsf [HPRD, SPIKE; PMID 16169070]; Rundc3a [HPRD, HuRI, IntAct, SPIKE; PMID 16189514, 25416956]; Smad9 [HPRD, SPIKE; PMID 15231748, 16189514]; Trim27 [HPRD, IntAct, Lit-BM-17; PMID 10504338]